Sulfur relay system - Ligilactobacillus salivarius CECT 5713
KEGG pathway lsi04122
Organism: Ligilactobacillus salivarius CECT 5713 (Prokaryotes > Bacteria > Bacilli > Ligilactobacillus)
Projected from a reference pathway through KEGG orthologs, so not all of it need apply to this organism.
Class: Genetic Information Processing > Folding, sorting and degradation

Interactions and regulation (reference wiring, genes placed by orthology):
  nifS activates thiI.

Genes:
  nifS (HN6_00713): Cysteine desulfurase / Selenocysteine lyase [K04487; EC 2.8.1.7]
  nifS (HN6_00886): Cysteine desulfurase / Selenocysteine lyase [K04487; EC 2.8.1.7]
  HN6_00714: tRNA-specific 2-thiouridylase mnmA [K00566; EC 2.8.1.13]
  thiI (HN6_00885): Probable thiamine biosynthesis protein thiI [K03151; EC 2.8.1.4]
